A KEGG organism pathway
Organism: Orrella dioscoreae (Prokaryotes > Bacteria > Betaproteobacteria > Orrella)
Derived from the reference map by orthology, which does not show that the pathway is active here.

Reaction sequence 1 (genes listed for only part of it)
(1) Acetyl-CoA <=> Acetoacetyl-CoA. 2 Acetyl-CoA <=> CoA + Acetoacetyl-CoA (R00238, EC 2.3.1.9). Catalysed by acetyl-CoA C-acetyltransferase: ODI_R0214, ODI_R2804, ODI_R2939, ODI_R4146.
(2) Acetoacetyl-CoA + Acetyl-CoA => (S)-3-Hydroxy-3-methylglutaryl-CoA. Reaction R01978. No gene is listed for this step.
(3) (S)-3-Hydroxy-3-methylglutaryl-CoA => Acetoacetate + Acetyl-CoA. (S)-3-Hydroxy-3-methylglutaryl-CoA <=> Acetyl-CoA + Acetoacetate (R01360, EC 4.1.3.4). Catalysed by hydroxymethylglutaryl-CoA lyase: ODI_R0011, ODI_R0389, ODI_R0440, ODI_R3562, ODI_R3635.
(4) Acetoacetate <=> (R)-3-Hydroxybutanoate. (R)-3-Hydroxybutanoate + NAD+ <=> Acetoacetate + NADH + H+ (R01361, EC 1.1.1.30). Catalysed by 3-hydroxybutyrate dehydrogenase: ODI_R1186.
(5) From the product of step 3: Acetoacetate => Acetone. Reaction R01366. No gene is listed for this step.

Further reactions
* Succinate semialdehyde => Succinate. Succinate semialdehyde + NAD+ + H2O <=> Succinate + NADH + H+ (R00713, EC 1.2.1.16). Catalysed by succinate-semialdehyde dehydrogenase / glutarate-semialdehyde dehydrogenase: ODI_R0165, ODI_R4239.
* Succinate semialdehyde => Succinate. Succinate semialdehyde + NADP+ + H2O <=> Succinate + NADPH + H+ (R00714, EC 1.2.1.16, 1.2.1.79). Catalysed by succinate-semialdehyde dehydrogenase / glutarate-semialdehyde dehydrogenase: ODI_R0165, ODI_R4239.
* Acetoacetate <=> Acetoacetyl-CoA. Succinyl-CoA + Acetoacetate <=> Succinate + Acetoacetyl-CoA (R00410, EC 2.8.3.5). Catalysed by 3-oxoacid CoA-transferase subunit A: ODI_R1458; 3-oxoacid CoA-transferase subunit B: ODI_R1459.
* Succinate <=> Fumarate. Quinone + Succinate <=> Hydroquinone + Fumarate (R02164, EC 1.3.5.1). Catalysed by succinate dehydrogenase flavoprotein subunit: ODI_R2882; succinate dehydrogenase iron-sulfur subunit: ODI_R2881; succinate dehydrogenase cytochrome b subunit: ODI_R2884; succinate dehydrogenase membrane anchor subunit: ODI_R2883.
* (R)-Malate <=> Pyruvate. (R)-Malate + NAD+ <=> Pyruvate + CO2 + NADH + H+ (R00215, EC 1.1.1.83). Catalysed by tartrate dehydrogenase/decarboxylase / D-malate dehydrogenase: ODI_R0409, ODI_R1464, ODI_R4240.
* Pyruvate => (S)-2-Acetolactate. (S)-2-Acetolactate + CO2 <=> 2 Pyruvate (R00226, EC 2.2.1.6). Catalysed by acetolactate synthase I/II/III large subunit: ODI_R0187, ODI_R0538, ODI_R0739, ODI_R1189, ODI_R3286, ODI_R3821; acetolactate synthase I/III small subunit: ODI_R1190.
* (R)-Acetoin <=> (R,R)-Butane-2,3-diol. (R,R)-Butane-2,3-diol + NAD+ <=> (R)-Acetoin + NADH + H+ (R02946, EC 1.1.1.4). Catalysed by meso-butanediol dehydrogenase / (S,S)-butanediol dehydrogenase / diacetyl reductase: ODI_R3186.
* Diacetyl => (R)-Acetoin. (R)-Acetoin + NAD+ <=> Diacetyl + NADH + H+ (R02855, EC 1.1.1.303). Catalysed by meso-butanediol dehydrogenase / (S,S)-butanediol dehydrogenase / diacetyl reductase: ODI_R3186.
* Diacetyl => (S)-Acetoin. Diacetyl + NADH + H+ <=> (S)-Acetoin + NAD+ (R09078, EC 1.1.1.304). Catalysed by meso-butanediol dehydrogenase / (S,S)-butanediol dehydrogenase / diacetyl reductase: ODI_R3186.
* (S)-Acetoin <=> (S,S)-Butane-2,3-diol. (S,S)-Butane-2,3-diol + NAD+ <=> (S)-Acetoin + NADH + H+ (R03707, EC 1.1.1.76). Catalysed by meso-butanediol dehydrogenase / (S,S)-butanediol dehydrogenase / diacetyl reductase: ODI_R3186.
* Crotonoyl-CoA <=> (S)-3-Hydroxybutanoyl-CoA. (S)-3-Hydroxybutanoyl-CoA <=> Crotonoyl-CoA + H2O (R03026, EC 4.2.1.150, 4.2.1.17). Catalysed by enoyl-CoA hydratase: ODI_R4122; short-chain-enoyl-CoA hydratase: ODI_R3349, ODI_R3783; 3-hydroxyacyl-CoA dehydrogenase / enoyl-CoA hydratase / 3-hydroxybutyryl-CoA epimerase: ODI_R2940.
* (S)-3-Hydroxybutanoyl-CoA <=> Acetoacetyl-CoA. (S)-3-Hydroxybutanoyl-CoA + NAD+ <=> Acetoacetyl-CoA + NADH + H+ (R01975, EC 1.1.1.35). Catalysed by 3-hydroxyacyl-CoA dehydrogenase / enoyl-CoA hydratase / 3-hydroxybutyryl-CoA epimerase: ODI_R2940; 3-hydroxyacyl-CoA dehydrogenase: ODI_R4343.
* (S)-3-Hydroxybutanoyl-CoA <=> Acetoacetyl-CoA. (S)-3-Hydroxybutanoyl-CoA + NADP+ <=> Acetoacetyl-CoA + NADPH + H+ (R01976, EC 1.1.1.157). Catalysed by 3-hydroxybutyryl-CoA dehydrogenase: ODI_R0478.
* (S)-3-Hydroxybutanoyl-CoA <=> (R)-3-Hydroxybutanoyl-CoA (R03276, EC 5.1.2.3). Catalysed by 3-hydroxyacyl-CoA dehydrogenase / enoyl-CoA hydratase / 3-hydroxybutyryl-CoA epimerase: ODI_R2940.
* (R)-3-Hydroxybutanoyl-CoA <=> Acetoacetyl-CoA. (R)-3-Hydroxybutanoyl-CoA + NADP+ <=> Acetoacetyl-CoA + NADPH + H+ (R01977, EC 1.1.1.36). Catalysed by acetoacetyl-CoA reductase: ODI_R2857, ODI_R3354.
* (R)-3-Hydroxybutanoyl-CoA <=> Crotonoyl-CoA. (R)-3-Hydroxybutanoyl-CoA <=> Crotonoyl-CoA + H2O (R03027, EC 4.2.1.55). Catalysed by 3-hydroxybutyryl-CoA dehydratase: ODI_R3780, ODI_R3784.
* (R)-3-Hydroxybutanoyl-CoA <=> Poly-beta-hydroxybutyrate. n (R)-3-Hydroxybutanoyl-CoA <=> Poly-beta-hydroxybutyrate + n CoA (R04254, EC 2.3.1.304). Catalysed by poly[(R)-3-hydroxyalkanoate] polymerase subunit PhaC: ODI_R2858.
* Poly-beta-hydroxybutyrate <=> (R)-3-((R)-3-Hydroxybutanoyloxy)butanoate. Poly-beta-hydroxybutyrate + H2O <=> Poly[(R)-3-hydroxybutanoate]x + (R)-3-((R)-3-Hydroxybutanoyloxy)butanoate (R05118, EC 3.1.1.75). Catalysed by poly(3-hydroxybutyrate) depolymerase: ODI_R1398.
* 4-Hydroxybutanoic acid <=> Succinate semialdehyde. 4-Hydroxybutanoic acid + NAD+ <=> Succinate semialdehyde + NADH + H+ (R01644, EC 1.1.1.61). Catalysed by 4-hydroxybutyrate dehydrogenase: ODI_R3947.
* Maleic acid <=> Fumarate (R01087, EC 5.2.1.1). Catalysed by maleate isomerase: ODI_R2533, ODI_R3896.
* Succinyl-CoA <=> Succinate. Succinyl-CoA + Acetate <=> Acetyl-CoA + Succinate (R10343, EC 2.8.3.18). Catalysed by succinyl-CoA:acetate CoA-transferase: ODI_R1777.
* meso-2,3-Butanediol <=> (R)-Acetoin. meso-2,3-Butanediol + NAD+ <=> (R)-Acetoin + NADH + H+ (R10505, EC 1.1.1.-). Catalysed by meso-butanediol dehydrogenase / (S,S)-butanediol dehydrogenase / diacetyl reductase: ODI_R3186.

Compounds on the reference map, across all species
Pyruvate; Acetyl-CoA; L-Glutamate; 2-Oxoglutarate; Succinate; Succinyl-CoA; Fumarate; Methanol; Butanoyl-CoA; Acetoacetate; Acetone; Succinate semialdehyde; Butanoic acid; Acetoacetyl-CoA; 4-Aminobutanoate; (S)-3-Hydroxy-3-methylglutaryl-CoA; (R)-Malate; Diacetyl; (R)-Acetoin; Crotonoyl-CoA; 4-Hydroxybutanoic acid; (R)-3-Hydroxybutanoate; (S)-3-Hydroxybutanoyl-CoA; Maleic acid; Butanal; (S)-Acetoin; Propan-2-ol; Vinylacetyl-CoA; Glutaconyl-1-CoA; Butanoylphosphate; 2-Hydroxyglutarate; (R,R)-Butane-2,3-diol; (S,S)-Butane-2,3-diol; 2-Hydroxyglutaryl-CoA; (R)-3-Hydroxybutanoyl-CoA; (R)-3-((R)-3-Hydroxybutanoyloxy)butanoate; (S)-2-Acetolactate; 1-Butanol; Poly-beta-hydroxybutyrate; 3-Butynoate; 3-Butyn-1-al; 3-Butyn-1-ol; 4-Hydroxybutyryl-CoA; Methyl acetate; meso-2,3-Butanediol; Propane; Butane

Name of this pathway: Butanoate metabolism - Orrella dioscoreae
KEGG pathway odi00650
Class: Metabolism > Carbohydrate metabolism

Related pathways
* Glycolysis / Gluconeogenesis; Citrate cycle (TCA cycle); Alanine, aspartate and glutamate metabolism; Arginine and proline metabolism; Pyruvate metabolism; Vitamin B6 metabolism
